Fatty acid biosynthesis in Ogataea polymorpha
Subsystem of BIOMASS (hanpo-GEM), a genome-scale metabolic model of Ogataea polymorpha. It holds 20 reactions and 5 genes.

reaction | equation | compartment | EC | gene rule | PMID
acetyl-Coa carboxylase | acetyl-CoA + ATP + bicarbonate => ADP + H+ + malonyl-CoA + phosphate | mitochondrion | 6.3.4.14, 6.4.1.2 | Hanpo2_16497 | -
acetyl-CoA carboxylase, reaction | acetyl-CoA + ATP + bicarbonate => ADP + H+ + malonyl-CoA + phosphate | cytoplasm | 6.3.4.14 | Hanpo2_15371 and Hanpo2_16497 | -
fatty-acyl-CoA synthase (n-C16:0CoA) | acetyl-CoA + 21 H+ + 7 malonyl-CoA + 14 NADPH => 7 carbon dioxide + 7 coenzyme A + 7 H2O + 14 NADP(+) + palmitoyl-CoA | cytoplasm | 2.3.1.86 | Hanpo2_89872 and Hanpo2_16241 | -
fatty-acyl-CoA synthase (n-C18:0CoA) | acetyl-CoA + 24 H+ + 8 malonyl-CoA + 16 NADPH => 8 carbon dioxide + 8 coenzyme A + 8 H2O + 16 NADP(+) + stearoyl-CoA | cytoplasm | 2.3.1.86 | Hanpo2_89872 and Hanpo2_16241 | -
fatty-acid--CoA ligase (dodecanoate), ER membrane | coenzyme A + ATP + laurate <=> lauroyl-CoA + AMP + diphosphate | endoplasmic reticulum membrane | 6.2.1.3 | Hanpo2_15190 | -
fatty-acid--CoA ligase (tetradecanoate), ER membrane | coenzyme A + ATP + myristate <=> myristoyl-CoA + AMP + diphosphate | endoplasmic reticulum membrane | 6.2.1.3 | Hanpo2_15190 or Hanpo2_15190 | -
fatty-acid--CoA ligase (hexadecanoate), ER membrane | coenzyme A + ATP + palmitate <=> palmitoyl-CoA + AMP + diphosphate | endoplasmic reticulum membrane | 6.2.1.3 | Hanpo2_15190 or Hanpo2_15190 | -
fatty-acid--CoA ligase (hexadecenoate), ER membrane | coenzyme A + ATP + palmitoleate <=> palmitoleoyl-CoA(4-) + AMP + diphosphate | endoplasmic reticulum membrane | 6.2.1.3 | Hanpo2_15190 or Hanpo2_15190 | -
fatty-acid--CoA ligase (octadecanoate), ER membrane | coenzyme A + ATP + stearate <=> stearoyl-CoA + AMP + diphosphate | endoplasmic reticulum membrane | 6.2.1.3 | Hanpo2_15190 or Hanpo2_15190 | -
fatty-acid--CoA ligase (octadecenoate), ER membrane | coenzyme A + ATP + oleate <=> oleoyl-CoA + AMP + diphosphate | endoplasmic reticulum membrane | 6.2.1.3 | Hanpo2_15190 or Hanpo2_15190 | -
fatty-acid--CoA ligase (dodecanoate), lipid particle | coenzyme A + ATP + laurate <=> diphosphate + AMP + lauroyl-CoA | lipid particle | 6.2.1.3 | Hanpo2_15190 | -
fatty-acid--CoA ligase (tetradecanoate), lipid particle | coenzyme A + ATP + myristate <=> diphosphate + AMP + myristoyl-CoA | lipid particle | 6.2.1.3 | Hanpo2_15190 or Hanpo2_15190 | -
fatty-acid--CoA ligase (hexadecanoate), lipid particle | coenzyme A + ATP + palmitate <=> diphosphate + AMP + palmitoyl-CoA | lipid particle | 6.2.1.3 | Hanpo2_15190 or Hanpo2_15190 | -
fatty-acid--CoA ligase (hexadecenoate), lipid particle | coenzyme A + ATP + palmitoleate <=> diphosphate + AMP + palmitoleoyl-CoA(4-) | lipid particle | 6.2.1.3 | Hanpo2_15190 or Hanpo2_15190 | -
fatty-acid--CoA ligase (octadecanoate), lipid particle | coenzyme A + ATP + stearate <=> diphosphate + AMP + stearoyl-CoA | lipid particle | 6.2.1.3 | Hanpo2_15190 or Hanpo2_15190 | -
fatty-acid--CoA ligase (octadecenoate), lipid particle | coenzyme A + ATP + oleate <=> diphosphate + AMP + oleoyl-CoA | lipid particle | 6.2.1.3 | Hanpo2_15190 or Hanpo2_15190 | -
fatty-acid--CoA ligase (arachidate), cell envelope | ATP + coenzyme A + arachidate <=> AMP + diphosphate + icosanoyl-CoA | cell envelope | 6.2.1.3 | Hanpo2_15190 | -
fatty-acid--CoA ligase (behenate), cell envelope | ATP + coenzyme A + behenate <=> AMP + diphosphate + docosanoyl-CoA | cell envelope | 6.2.1.3 | Hanpo2_15190 | -
fatty-acid--CoA ligase (lignoceric acid), cell envelope | ATP + coenzyme A + lignoceric acid <=> AMP + diphosphate + tetracosanoyl-CoA | cell envelope | 6.2.1.3 | Hanpo2_15190 | -
fatty-acid--CoA ligase (cerotic acid), cell envelope | ATP + coenzyme A + cerotic acid <=> AMP + diphosphate + hexacosanoyl-CoA | cell envelope | 6.2.1.3 | Hanpo2_15190 | -